A KEGG organism pathway
Organism: Bison bison bison (American bison) (Eukaryotes > Animals > Mammals > Artiodactyla)
Genes are placed on KEGG's reference pathway by orthology. The organism may not use every step.

## Interactions and regulation (reference wiring, genes placed by orthology)
- Key: -> activation, -| inhibition, => induced expression, =| repressed expression, --- binding, -+- dissociation, ..> indirect effect, -/- lost interaction, ... state change.
- RAPGEF4/RAPGEF3 -> the complex of RAP1A/RAP1B + RASSF5
- the complex of RAP1A/RAP1B + RASSF5 -> the complex of ITGB1 + ITGA4; the complex of ITGAL + ITGB2; the complex of ITGAM + ITGB2
- the complex of ITGAL + ITGB2 -> VAV1/VAV3/VAV2
- the complex of ITGAL + ITGB2 ..> PTK2B
- VAV1/VAV3/VAV2 -> RHOA
- RHOA -> ROCK1/ROCK2
- ROCK1/ROCK2 -> MYL2 group (MYL2, MYL7, MYL9, MYL10, MYL11, 104983287 [MYL12], 104983288 [MYL12])
- PTK2B ..> VAV1/VAV3/VAV2
- VAV1/VAV3/VAV2 -> RAC2; CDC42; RAC1
- JAM3 --- the complex of ITGB2 + ITGAM
- F11R --- the complex of ITGB2 + ITGAL
- 104981725 [VCAM1]/104981726 [VCAM1] --- the complex of ITGB1 + ITGA4; EZR/104994879 [MSN]
- 104981725 [VCAM1]/104981726 [VCAM1] ..> PIK3CD group (PIK3CD, PIK3CA, PIK3CB, PIK3R3, PIK3R1, 104992716 [PIK3R1_2_3])
- EZR/104994879 [MSN] ..> ACTB/ACTG1
- PIK3CD group ..> RAC1
- RAC1 -> the complex of CYBB + 104991474 [CYBA] + NCF2 + NCF1 + NCF4
- EZR/104994879 [MSN] --- ICAM1
- ICAM1 --- the complex of ITGAL + ITGB2
- ICAM1 -> PLCG1/PLCG2
- ICAM1 ..> RHOA
- RHOA ..> PTK2; PXN; BCAR1
- ROCK1/ROCK2 -> MYL2 group (phosphorylation)
- MYL2 group -> ACTB/ACTG1
- ACTB/ACTG1 --- CTNNA1/CTNNA3/CTNNA2
- CTNNA1/CTNNA3/CTNNA2 --- CTNNB1
- THY1 --- the complex of ITGAM + ITGB2
- THY1 -| ARHGAP35/ARHGAP5
- ARHGAP35/ARHGAP5 -| RHOA
- CXCL12 --- CXCR4
- CXCR4 --- GNAI3/GNAI1/GNAI2
- CXCR4 ..> PTK2B
- GNAI3/GNAI1/GNAI2 -> PIK3CD group
- PIK3CD group -> ITK/TXK
- ITK/TXK -> VAV1/VAV3/VAV2
- JAM2 --- the complex of ITGB1 + ITGA4
- CD99L2/CD99 --- CD99L2/CD99
- PECAM1 --- CTNNB1
- PECAM1 -+- PECAM1
- PRKCA/PRKCB/PRKCG ..> PTK2; PXN; BCAR1
- RAP1A/RAP1B -| RHOA; SIPA1
- RAP1A/RAP1B --- AFDN
- CLDN25 group (CLDN25, CLDN10, CLDN5, CLDN2, CLDN14, CLDN11, CLDN22, CLDN24, CLDN23, CLDN12, CLDN9, CLDN6, CLDN20, CLDN7, CLDN16, CLDN1, CLDN4, CLDN3, CLDN15, CLDN17, CLDN8, CLDN18, CLDN19, OCLN, ESAM) --- CLDN25 group
- CDH5 --- CTNND1; CTNNB1
- CDH5 -+- CDH5

## Genes
- PIK3CD (104996058): phosphatidylinositol 4,5-bisphosphate 3-kinase catalytic subunit delta isoform [K00922; EC 2.7.1.153]
- PIK3CA (104999978): phosphatidylinositol 4,5-bisphosphate 3-kinase catalytic subunit alpha isoform [K00922; EC 2.7.1.153]
- PIK3CB (105001799): phosphatidylinositol 4,5-bisphosphate 3-kinase catalytic subunit beta isoform [K00922; EC 2.7.1.153]
- PLCG1 (104980493): LOW QUALITY PROTEIN: 1-phosphatidylinositol 4,5-bisphosphate phosphodiesterase gamma-1 [K01116; EC 3.1.4.11]
- MMP2 (105004336): 72 kDa type IV collagenase [K01398; EC 3.4.24.24]
- MMP9 (104985049): matrix metalloproteinase-9 [K01403; EC 3.4.24.35]
- CTNNB1 (104985336): catenin beta-1 [K02105]
- 104992716: phosphoinositide-3-kinase regulatory subunit alpha/beta/delta [K02649]
- PIK3R3 (104994333): phosphatidylinositol 3-kinase regulatory subunit gamma isoform X1 [K02649]
- PIK3R1 (104998445): phosphatidylinositol 3-kinase regulatory subunit alpha isoform X1 [K02649]
- PRKCA (105000525): protein kinase C alpha type [K02677; EC 2.7.11.13]
- CXCR4 (104998489): C-X-C chemokine receptor type 4 [K04189]
- RAPGEF4 (104991386): Rap guanine nucleotide exchange factor 4 [K04351]
- RAP1A (104981626): ras-related protein Rap-1A [K04353]
- RAC1 (104992794): ras-related C3 botulinum toxin substrate 1 [K04392]
- CDC42 (104981087): cell division control protein 42 homolog [K04393]
- MAPK12 (104981967): mitogen-activated protein kinase 12 [K04441; EC 2.7.11.24]
- MAPK11 (104981977): mitogen-activated protein kinase 11 [K04441; EC 2.7.11.24]
- MAPK14 (104994938): mitogen-activated protein kinase 14 isoform X1 [K04441; EC 2.7.11.24]
- MAPK13 (104994939): mitogen-activated protein kinase 13 [K04441; EC 2.7.11.24]
- RHOA (104997209): transforming protein RhoA [K04513]
- ROCK1 (104980280): rho-associated protein kinase 1 isoform X1 [K04514; EC 2.7.11.39]
- GNAI3 (104981671): guanine nucleotide-binding protein G(k) subunit alpha [K04630]
- GNAI1 (104994506): guanine nucleotide-binding protein G(i) subunit alpha-1 isoform X1 [K04630]
- GNAI2 (104997186): guanine nucleotide-binding protein G(i) subunit alpha-2 [K04630]
- CTNND1 (104984027): catenin (cadherin-associated protein), delta 1 [K05690]
- CTNNA1 (104996175): catenin alpha [K05691]
- CTNNA3 (104997428): catenin alpha [K05691]
- CTNNA2 (105005312): catenin alpha [K05691]
- ACTB (104992781): actin, cytoplasmic 1 [K05692]
- ACTG1 (105000428): LOW QUALITY PROTEIN: actin, cytoplasmic 2 [K05692]
- ACTN1 (104993445): alpha-actinin-1 isoform X1 [K05699]
- ACTN4 (104995441): alpha-actinin-4 [K05699]
- VCL (104997521): vinculin isoform X1 [K05700]
- AFDN (105002229): afadin [K05702]
- ITGAL (104986661): integrin alpha-L [K05718]
- ITGB1 (105002990): integrin beta-1 isoform X1 [K05719]
- PTK2 (104984862): focal adhesion kinase 1 isoform X1 [K05725; EC 2.7.10.2]
- BCAR1 (104996481): breast cancer anti-estrogen resistance protein 1 [K05726]
- VAV1 (104979739): LOW QUALITY PROTEIN: proto-oncogene vav [K05730]
- VAV3 (104981704): guanine nucleotide exchange factor VAV3 isoform X1 [K05730]
- VAV2 (104983330): guanine nucleotide exchange factor VAV2 [K05730]
- ARHGAP35 (104997731): glucocorticoid receptor DNA-binding factor 1 [K05732]
- PXN (104980049): paxillin isoform X1 [K05760]
- 104994879: moesin [K05763]
- PLCG2 (104996518): 1-phosphatidylinositol 4,5-bisphosphate phosphodiesterase gamma-2 isoform X1 [K05859; EC 3.1.4.11]
- PTK2B (104988719): protein-tyrosine kinase 2-beta isoform X1 [K05871; EC 2.7.10.2]
- CLDN25 (104981324): putative claudin-25 [K06087]
- CLDN10 (104982189): LOW QUALITY PROTEIN: claudin-10 [K06087]
- CLDN5 (104983162): claudin-5 [K06087]
- CLDN2 (104983685): claudin-2 [K06087]
- CLDN14 (104984990): claudin-14 [K06087]
- CLDN11 (104985190): claudin-11 [K06087]
- CLDN22 (104985575): claudin-22 [K06087]
- CLDN24 (104985578): putative claudin-24 [K06087]
- CLDN23 (104987768): claudin-23 [K06087]
- CLDN12 (104987804): claudin-12 [K06087]
- CLDN9 (104988880): claudin-9 [K06087]
- CLDN6 (104988881): claudin-6 [K06087]
- CLDN20 (104989230): claudin-20 [K06087]
- CLDN7 (104993927): claudin-7 [K06087]
- CLDN16 (104996448): claudin-16 [K06087]
- CLDN1 (104996449): claudin-1 [K06087]
- CLDN4 (104998903): claudin-4 [K06087]
- CLDN3 (104998904): claudin-3 [K06087]
- CLDN15 (104998969): claudin-15 [K06087]
- CLDN17 (105000111): claudin-17 [K06087]
- CLDN8 (105000112): claudin-8 [K06087]
- CLDN18 (105001811): claudin-18 isoform X1 [K06087]
- CLDN19 (105004890): claudin-19 [K06087]
- OCLN (104998429): occludin [K06088]
- F11R (104984053): junctional adhesion molecule A isoform X1 [K06089]
- VASP (104997703): vasodilator-stimulated phosphoprotein isoform X1 [K06274]
- ITGAM (104986687): integrin alpha-M [K06461]
- ITGB2 (104984916): integrin beta-2 [K06464]
- PECAM1 (105000487): platelet endothelial cell adhesion molecule isoform X1 [K06471]
- ITGA4 (104984201): integrin alpha-4 [K06483]
- ICAM1 (104979830): intercellular adhesion molecule 1 [K06490]
- THY1 (104981397): thy-1 membrane glycoprotein [K06514]
- CD99L2 (104982261): CD99 antigen-like protein 2 [K06520]
- CD99 (104989503): CD99 antigen [K06520]
- 104981725: vascular cell adhesion protein 1-like [K06527]
- 104981726: vascular cell adhesion protein 1-like isoform X1 [K06527]
- CDH5 (104996771): cadherin-5 [K06533]
- JAM2 (104987499): junctional adhesion molecule B [K06735]
- JAM3 (104992013): junctional adhesion molecule 3 [K06785]
- ESAM (104980762): endothelial cell adhesion molecule [K06787]
- PTPN11 (104980033): tyrosine-protein phosphatase non-receptor type 11 [K07293; EC 3.1.3.48]
- 104996105: tyrosine-protein phosphatase non-receptor type 11-like [K07293; EC 3.1.3.48]
- ITK (104999721): tyrosine-protein kinase ITK/TSK [K07363; EC 2.7.10.2]
- RAP1B (104989774): ras-related protein Rap-1b [K07836]
- RAC2 (105003447): ras-related C3 botulinum toxin substrate 2 [K07860]
- RHOH (105002296): Ras homolog gene family, member H [K07873]
- EZR (104989250): ezrin [K08007]
- 104991474: cytochrome b-245, alpha polypeptide [K08009]
- NCF2 (104998082): neutrophil cytosol factor 2 isoform X1 [K08010]
- NCF1 (104998946): neutrophil cytosol factor 1 [K08011]
- NCF4 (105003405): neutrophil cytosol factor 4 isoform X1 [K08012]
- SIPA1 (104987083): signal-induced proliferation-associated gene 1 [K08013]
- RAPGEF3 (104986831): rap guanine nucleotide exchange factor 3 [K08014]
- RASSF5 (104998824): Ras association domain-containing protein 5 [K08015]
- TXK (105002332): tyrosine-protein kinase TXK isoform X1 [K08016; EC 2.7.10.2]
- CXCL12 (104999066): stromal cell-derived factor 1 [K10031]
- MYL2 (104989639): myosin regulatory light chain 2 [K10351]
- MYL7 (104980420): myosin regulatory light chain 7 [K12754]
- MYL9 (104980481): myosin regulatory light polypeptide 9 [K12755]
- MYL10 (104998936): myosin regulatory light chain 10 [K12756]
- 104983287: myosin regulatory light chain 12B [K12757]
- 104983288: myosin regulatory light polypeptide 9 isoform X1 [K12757]
- MYL11 (104986656): myosin regulatory light chain 2, skeletal muscle isoform [K12758]
- ARHGAP5 (104993659): Rho GTPase-activating protein 5 [K13709]
- ROCK2 (104997365): rho-associated protein kinase 2 isoform X1 [K17388; EC 2.7.11.39]
- PRKCB (104986737): protein kinase C beta type [K19662; EC 2.7.11.13]
- PRKCG (105000236): protein kinase C gamma type [K19663; EC 2.7.11.13]
- CYBB (104979895): NADPH oxidase 2 [K21421; EC 1.-.-.-]

The pathway described above: Leukocyte transendothelial migration - Bison bison bison (American bison)
KEGG pathway bbis04670
Class: Organismal Systems > Immune system

Leukocyte migaration from the blood into tissues is vital for immune surveillance and inflammation. During this diapedesis of leukocytes, the leukocytes bind to endothelial cell adhesion molecules (CAM) and then migrate across the vascular endothelium. A leukocyte adherent to CAMs on the endothelial cells moves forward by leading-edge protrusion and retraction of its tail. In this process, alphaL /beta2 integrin activates through Vav1, RhoA, which subsequently activates the kinase p160ROCK. ROCK activation leads to MLC phosphorylation, resulting in retraction of the actin cytoskeleton. Moreover, Leukocytes activate endothelial cell signals that stimulate endothelial cell retraction during localized dissociation of the endothelial cell junctions. ICAM-1-mediated signals activate an endothelial cell calcium flux and PKC, which are required for ICAM-1 dependent leukocyte migration. VCAM-1 is involved in the opening of the "endothelial passage" through which leukocytes can extravasate. In this regard, VCAM-1 ligation induces NADPH oxidase activation and the production of reactive oxygen species (ROS) in a Rac-mediated manner, with subsequent activation of matrix metallopoteinases and loss of VE-cadherin-mediated adhesion.
